D-alanine biosynthesis in Nitratireductor pacificus pht-3B

Class: Amino-acid biosynthesis. Proteins placed by automatic annotation (unreviewed entries).

Sub-pathway: D-alanine from L-alanine
Step 1 of 1: alanine racemase (EC 5.1.1.1). Genes: NA2_03807 (K2LRG3)
  L-alanine = D-alanine [RHEA:20249]
